N-acetylmuramate degradation in Psychroflexus aurantiacus

Class: Amino-sugar metabolism. Proteins placed by automatic annotation (unreviewed entries).

Member: N-acetylmuramic acid 6-phosphate etherase (EC 4.2.1.126). Genes: murQ (G3567_05545, A0A6B3QZE8)
  N-acetyl-D-muramate 6-phosphate + H2O = N-acetyl-D-glucosamine 6-phosphate + (R)-lactate [RHEA:26410]
